# Leucine Biosynthesis (SMP0395057)

Organism: Haemophilus haemolyticus M19501
Category: Metabolite Pathway / Metabolic
Propagated by homology from SMP0000831

## Description
Leucine biosynthesis involves a five-step conversion process starting with the valine precursor 2-keto-isovalerate interacting with acetyl-CoA and water through a 2-isopropylmalate synthase resulting in Coenzyme A, hydrogen Ion and 2-isopropylmalic acid. The latter compound reacts with isopropylmalate isomerase which dehydrates the compound resulting in a Isopropylmaleate. This compound reacts with water through a isopropylmalate isomerase resulting in 3-isopropylmalate. This compound interacts with a NAD-driven D-malate / 3-isopropylmalate dehydrogenase results in 2-isopropyl-3-oxosuccinate. This compound interacts spontaneously with hydrogen resulting in the release of carbon dioxide and ketoleucine. Ketoleucine interacts in a reversible reaction with L-glutamic acid through a branched-chain amino-acid aminotransferase resulting in Oxoglutaric acid and L-leucine. L-leucine can then be exported outside the cytoplasm through a transporter: L-amino acid efflux transporter. In the final step, ketoleucine can be catalyzed to form L-leucine by branched-chain amino-acid aminotransferase (IlvE) and tyrosine aminotransferase (TryB). L-Glutamic acid can also be transformed into oxoglutaric acid by these two enzymes. Tyrosine aminotransferase can be suppressed by lecuine, and inhibited by 2-keto-isovarlerate and its end product, tyrosine. 2-ketoisocaproate can not be introduced if 2-keto-isovarlerate inhibit TyrB and IlvE is absent.

## Reactions among these elements
1. 3-Isopropylmalate + NAD => NADH + Hydrogen Ion + 2-Isopropyl-3-oxosuccinate; catalysed by 3-isopropylmalate dehydrogenase
2. 2-Isopropyl-3-oxosuccinate + Hydrogen Ion => Carbon dioxide + Ketoleucine

## Compounds and other labels in the diagram
2-Isopropyl-3-oxosuccinate; 2-Isopropylmalic acid; 3-Isopropylmalate; 3-isopropylmalate dehydratase small subunit ; 3-isopropylmalate dehydrogenase ; 3-Methyl-2-oxovaleric acid; Acetyl-CoA; Isopropylmaleate; Ketoleucine; L-Glutamic acid; L-Leucine; NAD; NADH; Oxoglutaric acid; Protein